Transport, Outer Membrane Porin in Geodermatophilus nigrescens DSM 45408
Subsystem of EMBL GEMs Geodermatophilus nigrescens DSM 45408, a genome-scale metabolic model of Geodermatophilus nigrescens DSM 45408. It holds 52 reactions and 2 genes.
The model file names no subsystems; reactions are grouped by the subsystem or pathway that their identifiers have in BiGG, VMH, KEGG or MetaCyc, so a group may be only a fragment of its pathway.

reaction | equation | compartment | EC | gene rule | PMID
3hoxpactex: 3 hydroxyphenylacetic acid transport via diffusion extracellular to periplasm | 3 Hydroxyphenylacetic acid [extracellular space] <=> 3 Hydroxyphenylacetic acid [periplasm] | several | - | WP_073421487.1 | -
AKGtex: Alpha-ketoglutarate transport via diffusion (extracellular to periplasm) | 2-Oxoglutarate [extracellular space] <=> 2-Oxoglutarate [periplasm] | several | - | - | -
ALAALAtex: D-alanyl-D-alanine (DalaDala) transport via diffusion (extracellular to periplasm) | D-Alanyl-D-alanine [extracellular space] <=> D-Alanyl-D-alanine [periplasm] | several | - | - | -
AMPtex: AMP transport via diffusion (extracellular to periplasm) | AMP [extracellular space] <=> AMP [periplasm] | several | - | - | -
ANHGMtex: GlcNAc-anhMurNAc transport via diffusion (extracellular to periplasm) | N-Acetyl-D-glucosamine(anhydrous)N-Acetylmuramic acid [extracellular space] <=> N-Acetyl-D-glucosamine(anhydrous)N-Acetylmuramic acid [periplasm] | several | - | - | -
ASO3tex: Arsenite transport via diffusion (extracellular to periplasm) | Arsenite [extracellular space] <=> Arsenite [periplasm] | several | - | - | -
ASPtex: L-aspartate transport via diffusion (extracellular to periplasm) | L-Aspartate [extracellular space] <=> L-Aspartate [periplasm] | several | - | - | -
CA2tex: Calcium (Ca+2) transport via diffusion (extracellular to periplasm) | Calcium [extracellular space] <=> Calcium [periplasm] | several | 3.6.3.8 | - | -
CLtex: Chloride (Cl-1) transport via diffusion (extracellular to periplasm) | Chloride [extracellular space] <=> Chloride [periplasm] | several | - | - | -
CMPtex: CMP transport via diffusion (extracellular to periplasm) | CMP [extracellular space] <=> CMP [periplasm] | several | - | - | -
CSNtex: Cytosine transport via diffusion (extracellular to periplasm) | Cytosine [extracellular space] <=> Cytosine [periplasm] | several | - | - | -
CU2tex: Copper (Cu+2) transport via diffusion (extracellular to periplasm) | Cu2+ [extracellular space] <=> Cu2+ [periplasm] | several | - | - | -
DAMPtex: DAMP transport via diffusion (extracellular to periplasm) | DAMP [extracellular space] <=> DAMP [periplasm] | several | - | - | -
DARBtex: D-arabinose transport via diffusion (extracellular to periplasm) | D Arabinose [extracellular space] <=> D Arabinose [periplasm] | several | - | WP_073421487.1 | -
DCAtex: Decanoate transport via diffusion (extracellular to periplasm) | Decanoate (n-C10:0) [extracellular space] <=> Decanoate (n-C10:0) [periplasm] | several | - | - | -
DCMPtex: DCMP transport via diffusion (extracellular to periplasm) | DCMP [extracellular space] <=> DCMP [periplasm] | several | - | - | -
DDGLCNtex: 2-dehydro-3-deoxy-D-gluconate transport via diffusion (extracellular to periplasm) | 2-Dehydro-3-deoxy-D-gluconate [extracellular space] <=> 2-Dehydro-3-deoxy-D-gluconate [periplasm] | several | - | - | -
DGMPtex: DGMP transport via diffusion (extracellular to periplasm) | DGMP [extracellular space] <=> DGMP [periplasm] | several | - | - | -
DGSNtex: Deoxyguanosine transport via diffusion (extracellular to periplasm) | Deoxyguanosine [extracellular space] <=> Deoxyguanosine [periplasm] | several | - | - | -
DTMPtex: DTMP transport via diffusion (extracellular to periplasm) | DTMP [extracellular space] <=> DTMP [periplasm] | several | - | - | -
FE2tex: Iron (II) transport via diffusion (extracellular to periplasm) | Fe2+ [extracellular space] <=> Fe2+ [periplasm] | several | - | - | -
G3PEtex: Glycero-3-phosphoethanolamine transport via diffusion (extracellular to periplasm) | Sn-Glycero-3-phosphoethanolamine [extracellular space] <=> Sn-Glycero-3-phosphoethanolamine [periplasm] | several | - | - | -
G3PGtex: Glycerophoglycerol transport via diffusion (extracellular to periplasm) | Glycerophosphoglycerol [extracellular space] <=> Glycerophosphoglycerol [periplasm] | several | - | - | -
GLCNtex: D-gluconate transport via diffusion (extracellular to periplasm) | D-Gluconate [extracellular space] <=> D-Gluconate [periplasm] | several | - | - | -
GLCURtex: D-glucuronat transport via diffusion (extracellular to periplasm) | D-Glucuronate [extracellular space] <=> D-Glucuronate [periplasm] | several | - | - | -
GMPtex: GMP transport via diffusion (extracellular to periplasm) | GMP [extracellular space] <=> GMP [periplasm] | several | - | - | -
GSNtex: Guanosine transport via diffusion (extracellular to periplasm) | Guanosine [extracellular space] <=> Guanosine [periplasm] | several | - | - | -
H2Otex: H2O transport via diffusion (extracellular to periplasm) | H2O [extracellular space] <=> H2O [periplasm] | several | - | WP_073418641.1 (can also be spontaneous) | -
H2Stex: H2s transport via diffusion (extracellular to periplasm) | Hydrogen sulfide [extracellular space] <=> Hydrogen sulfide [periplasm] | several | - | - | -
HIStex: L-histidine transport via diffusion (extracellular to periplasm) | L-Histidine [extracellular space] <=> L-Histidine [periplasm] | several | - | - | -
HXAtex: Hexanoate transport via diffusion (extracellular to periplasm) | Hexanoate (n-C6:0) [extracellular space] <=> Hexanoate (n-C6:0) [periplasm] | several | - | - | -
ILEtex: L-isoleucine transport via diffusion (extracellular to periplasm) | L-Isoleucine [extracellular space] <=> L-Isoleucine [periplasm] | several | - | - | -
IMPtex: IMP transport via diffusion (extracellular to periplasm) | IMP [extracellular space] <=> IMP [periplasm] | several | - | - | -
INSTtex: Inositol transport via diffusion (extracellular to periplasm) | Myo-Inositol [extracellular space] <=> Myo-Inositol [periplasm] | several | - | - | -
LEUtex: L-leucine transport via diffusion (extracellular to periplasm) | L-Leucine [extracellular space] <=> L-Leucine [periplasm] | several | - | - | -
MG2tex: Magnesium (Mg+2) transport via diffusion (extracellular to periplasm) | Magnesium [extracellular space] <=> Magnesium [periplasm] | several | - | - | -
NH4tex: Ammonia transport via diffusion (extracellular to periplasm) | Ammonium [extracellular space] <=> Ammonium [periplasm] | several | - | none (spontaneous) | -
NO2tex: Nitrite transport via diffusion (extracellular to periplasm) | Nitrite [extracellular space] <=> Nitrite [periplasm] | several | - | - | -
OCTAtex: Octanoate transport via diffusion (extracellular to periplasm) | Octanoate (n-C8:0) [extracellular space] <=> Octanoate (n-C8:0) [periplasm] | several | - | - | -
PROGLYtex: L-Prolinylglycine transport via diffusion (extracellular to periplasm) | L-Prolinylglycine [extracellular space] <=> L-Prolinylglycine [periplasm] | several | - | - | -
PTRCtex: Putrescine transport via diffusion (extracellular to periplasm) | Putrescine [extracellular space] <=> Putrescine [periplasm] | several | - | - | -
PYDAMtex: Pyridoxamine transport via diffusion (extracellular) | Pyridoxamine [extracellular space] <=> Pyridoxamine [periplasm] | several | - | - | -
RIBtex: Ribose transport via diffusion (extracellular to periplasm) | D-Ribose [extracellular space] <=> D-Ribose [periplasm] | several | - | - | -
SKMtex: Shikimate transport via diffusion (extracellular to periplasm) | Shikimate [extracellular space] <=> Shikimate [periplasm] | several | - | - | -
SUCCtex: Succinate transport via diffusion (extracellular to periplasm) | Succinate [extracellular space] <=> Succinate [periplasm] | several | - | - | -
TARTRtex: Tartrate transport via diffusion (extracellular to periplasm) | L-tartrate [extracellular space] <=> L-tartrate [periplasm] | several | - | - | -
TETtex: Tetrathionate transport via diffusion extracellular to periplasm | Tetrathionate [extracellular space] <=> Tetrathionate [periplasm] | several | - | - | -
UMPtex: UMP transport via diffusion (extracellular to periplasm) | UMP [extracellular space] <=> UMP [periplasm] | several | - | - | -
URAtex: Uracil transport via diffusion (extracellular to periplasm) | Uracil [extracellular space] <=> Uracil [periplasm] | several | - | - | -
VALtex: L-valine transport via diffusion (extracellular to periplasm) | L-Valine [extracellular space] <=> L-Valine [periplasm] | several | - | - | -
XMPtex: XMP transport via diffusion (extracellular to periplasm) | Xanthosine 5'-phosphate [extracellular space] <=> Xanthosine 5'-phosphate [periplasm] | several | - | - | -
XTSNtex: Xanthosine transport via diffusion (extracellular to periplasm) | Xanthosine [extracellular space] <=> Xanthosine [periplasm] | several | - | - | -

Genes: WP_073421487.1, WP_073418641.1